Lipopolysaccharide biosynthesis in Legionella parisiensis

Class: Bacterial outer membrane biogenesis. Proteins placed by automatic annotation (unreviewed entries).

Member: 3-deoxy-8-phosphooctulonate synthase (EC 2.5.1.55). Genes: kdsA (lpari_03269, A0A1E5JMH0)
  D-arabinose 5-phosphate + phosphoenolpyruvate + H2O = 3-deoxy-alpha-D-manno-2-octulosonate-8-phosphate + phosphate [RHEA:14053]
